# Two-component system - Listeria seeligeri
KEGG pathway lsg02020
Organism: Listeria seeligeri (Prokaryotes > Bacteria > Bacilli > Listeria)
The steps and any description are KEGG's general ones. This genome's genes are matched to them by orthology.
Class: Environmental Information Processing > Signal transduction

Two-component signal transduction systems enable bacteria to sense, respond, and adapt to changes in their environment or in their intracellular state. Each two-component system consists of a sensor protein-histidine kinase (HK) and a response regulator (RR). In the prototypical two-component pathway, the sensor HK phosphorylates its own conserved His residue in response to a signal(s) in the environment. Subsequently, the phosphoryl group of HK is transferred onto a specific Asp residue on the RR. The activated RR can then effect changes in cellular physiology, often by regulating gene expression. Two-component pathways thus often enable cells to sense and respond to stimuli by inducing changes in transcription.

[Interactions and regulation (reference wiring, genes placed by orthology)]
* Key: -> activation, -| inhibition, => induced expression, =| repressed expression, --- binding, -+- dissociation, ..> indirect effect, -/- lost interaction, ... state change.
* Orthophosphate is linked to phoR (relation type not given)
* phoR -> phoP (phosphorylation)
* Potassium cation -> kdpD
* kdpD -> kdpE (phosphorylation)
* kdpE => kdpA; kdpB; kdpC
* Bacitracin/Ramoplanin A2/Vancomycin is linked to lse_0922 [liaS] (relation type not given)
* lse_0922 [liaS] -> lse_0923 [liaR] (phosphorylation)
* lse_0923 [liaR] => lse_0922 [liaS]; lse_0923 [liaR]
* Oxygen is linked to resE (relation type not given)
* resE -> resD (phosphorylation)
* resD => ctaA
* lse_0271 [vicK] -> lse_0270 [vicR] (phosphorylation)
* lse_1712 [braS] -> lse_1716 [braR] (phosphorylation)
* lse_1716 [braR] => lse_1718 [bceA]/lse_2103 [bceA]; lse_1717 [bceB]/lse_2104 [bceB]
* the complex of cheA + lse_0638 [mcp] -> cheY; cheV (phosphorylation)
* cheR -> lse_0638 [mcp] (methylation)
* lisK -> lisR (phosphorylation)
* agrC -> agrA (phosphorylation)
* lse_1993 [yesM] -> lse_1992 [yesN] (phosphorylation)

[Genes]
* phoR (lse_2400): histidine kinase [K07636; EC 2.7.13.3]
* phoP (lse_2401): DNA-binding response regulator [K07658]
* lse_2399: phosphate ABC transporter, phosphate-binding protein [K02040]
* lse_0275: serine proteases [K04771; EC 3.4.21.107]
* flaA (lse_0601): flagellin [K02406]
* motA (lse_0596): chemotaxis protein MotA [K02556]
* kdpD (lse_2585): sensor histidine kinase KdpD [K07646; EC 2.7.13.3]
* kdpE (lse_2584): DNA-binding response regulator KdpE [K07667]
* kdpA (lse_2588): K+-transporting ATPase, A subunit [K01546]
* kdpB (lse_2587): K+-transporting ATPase B chain [K01547; EC 7.2.2.6]
* kdpC (lse_2586): K+-transporting ATPase, C subunit [K01548]
* resE (lse_1934): sensor histidine kinase ResE [K07651; EC 2.7.13.3]
* resD (lse_1935): DNA-binding response regulator ResD [K07775]
* ctaA (lse_2038): cytochrome oxidase assembly protein [K02259; EC 1.17.99.9]
* lse_0271: two-component sensor histidine kinase [K07652; EC 2.7.13.3]
* lse_0270: two-component response regulator [K07668]
* dnaA (lse_0001): chromosomal replication initiator protein [K02313]
* lse_1718: ABC transporter, ATP-binding protein [K11631]
* lse_2103: ABC transporter, ATP-binding protein [K11631]
* lse_1717: ABC transporter, permease protein, putative [K11632]
* lse_2104: ABC transporter, permease protein [K11632]
* lse_1712: sensor histidine kinase [K19081; EC 2.7.13.3]
* lse_1716: transcriptional regulator, two-component response regulator [K19082]
* dltA (lse_0876): D-alanine-activating enzyme [K03367; EC 6.1.1.13]
* dltB (lse_0875): DltB protein for D-alanine esterification of lipoteichoic acid [K03739]
* dltC (lse_0874): D-alanyl carrier protein [K14188; EC 6.1.1.13]
* dltD (lse_0873): DltD protein for D-alanine esterification of lipoteichoic acid [K03740]
* lse_1663: conserved hypothetical protein [K14205; EC 2.3.2.3]
* lse_1835: D-alanyl-D-alanine carboxypeptidase, putative [K07260; EC 3.4.17.14]
* lisK (lse_1295): two-component sensor histidine kinase [K18940; EC 2.7.13.3]
* lisR (lse_1294): two-component DNA-binding response regulator [K18941]
* sfcA (lse_1901): NADP-dependent malic enzyme [K00027; EC 1.1.1.38]
* agrB (lse_0037): accessory gene regulator B [K07813]
* agrC (lse_0039): accessory gene regulator protein C [K07706; EC 2.7.13.3]
* agrA (lse_0040): accessory gene regulator protein A [K07707]
* uhpT (lse_0736): hexose phosphate transport protein [K07784]
* degU (lse_2415): DNA-binding response regulator [K07692]
* lse_0922: sensor histidine kinase, putative [K11617; EC 2.7.13.3]
* lse_0923: DNA-binding response regulator, LuxR family [K11618]
* lse_0921: putative membrane protein [K11622]
* glnA (lse_1216): glutamine synthetase, type I [K01915; EC 6.3.1.2]
* lse_1333: unnamed protein product [K00626; EC 2.3.1.9]
* sigL (lse_2360): RNA polymerase sigma-54 factor [K03092]
* cheR (lse_0594): chemotaxis protein methyltransferase CheR [K00575; EC 2.1.1.80]
* lse_0638: methyl-accepting chemotaxis protein, putative [K03406]
* cheA (lse_0603): chemotaxis two-component sensor histidine kinase [K03407; EC 2.7.13.3]
* cheY (lse_0602): chemotaxis response regulator [K03413]
* cheV (lse_0600): chemotaxis protein CheV [K03415]
* lse_2294: conserved domain protein [K10914]
* lse_1993: sensor histidine kinase [K07718; EC 2.7.13.3]
* lse_1992: DNA-binding response regulator [K07720]
* cydA (lse_2631): cytochrome d ubiquinol oxidase, subunit I [K00425; EC 7.1.1.7]
* cydB (lse_2630): cytochrome d ubiquinol oxidase, subunit II [K00426; EC 7.1.1.7]
* lse_0836: low molecular weight phosphotyrosine protein phosphatase family protein [K25307; EC 3.1.3.48]
* lse_2438: unnamed protein product [K01791; EC 5.1.3.14]

[Compounds on the reference map, across all species]
Oxygen; Orthophosphate; D-Glucose; Manganese; Oxaloacetate; Zinc cation; Succinate; L-Aspartate; L-Glutamine; Copper; Nitrite; D-Glucose 6-phosphate; Fumarate; (S)-Malate; Citrate; Acetoacetate; Potassium cation; Nitrate; Nickel; Magnesium cation; Ubiquinone; L-Noradrenaline; Nitrogen; L-Adrenaline; Menaquinone; Trimethylamine N-oxide; Bacitracin; Tetrathionate; 2-Demethylmenaquinone; Vancomycin; Lead; Polymyxin B; N-(3-(S)-Hydroxybutyryl)homoserine lactone; Ramoplanin A2; Fe3+; AI-2; 3',5'-Cyclic diGMP; CAI-1; 12-Methyltetradecanoic acid; cis-11-Methyl-2-dodecenoic acid
